One subsystem of EMBL GEMs Pseudopelagicola gijangensis DSM 100564, a genome-scale metabolic model of Pseudopelagicola gijangensis DSM 100564: 3 reactions and 6 genes.
The model file names no subsystems; reactions are grouped by the subsystem or pathway that their identifiers have in BiGG, VMH, KEGG or MetaCyc, so a group may be only a fragment of its pathway.

- Crotonoyl-CoA + H+ + Nicotinamide adenine dinucleotide - reduced -> Butanoyl-CoA + Nicotinamide adenine dinucleotide in the cytosol. Acyl-CoA dehydrogenase (butanoyl-CoA) (EC 1.3.99.2), encoded by WP_073248197.1 or WP_073249727.1.
- H+ + Trans-Hex-2-enoyl-CoA + Nicotinamide adenine dinucleotide - reduced -> Hexanoyl-CoA (n-C6:0CoA) + Nicotinamide adenine dinucleotide in the cytosol. Acyl-CoA dehydrogenase (hexanoyl-CoA) (EC 1.3.1.44), encoded by WP_073249727.1.
- ATP + Coenzyme A + Tetradecanoate (n-C14:0) -> AMP + Diphosphate + Tetradecanoyl-CoA (n-C14:0CoA) in the cytosol. Fatty acid  CoA ligase  tetradecanoate, encoded by WP_073248224.1 or WP_073249149.1 or WP_073251610.1 or WP_073255758.1.

Subsystem: Fatty Acid Degradation